Redox homeostasis > thiol-based redox regulation > peroxiredoxin activities > typical 2-Cys peroxiredoxin (2-CysPrx)
Sorghum bicolor, MapMan bin assignment (PLAZA 5.0)

Identifier: 10.4.2.1
Parent bin: Redox homeostasis > thiol-based redox regulation > peroxiredoxin activities

Genes assigned to this bin (1):
- LOC110434977 (2-Cys peroxiredoxin BAS1, chloroplastic)
